# alpha-Linolenic acid metabolism - Shewanella decolorationis
KEGG pathway sdeo00592
Organism: Shewanella decolorationis (Prokaryotes > Bacteria > other Gammaproteobacteria > Shewanella)
Projected from a reference pathway through KEGG orthologs, so not all of it need apply to this organism.
Class: Metabolism > Lipid metabolism

[Reactions]
* 3-Oxo-OPC8-CoA => OPC6-CoA. OPC6-CoA + Acetyl-CoA <=> CoA + 3-Oxo-OPC8-CoA (R07891, EC 2.3.1.16). Catalysed by acetyl-CoA acyltransferase: fadA (D0436_00210), fadI (D0436_08350).
* 3-Oxo-OPC6-CoA => OPC4-CoA. OPC4-CoA + Acetyl-CoA <=> CoA + 3-Oxo-OPC6-CoA (R07895, EC 2.3.1.16). Catalysed by acetyl-CoA acyltransferase: fadA, fadI.
* 3-Oxo-OPC4-CoA => (+)-7-Isojasmonic acid CoA. (+)-7-Isojasmonic acid CoA + Acetyl-CoA <=> CoA + 3-Oxo-OPC4-CoA (R07899, EC 2.3.1.16). Catalysed by acetyl-CoA acyltransferase: fadA, fadI.
* Phosphatidylcholine => (9Z,12Z,15Z)-Octadecatrienoic acid. Phosphatidylcholine + H2O <=> 1-Acyl-sn-glycero-3-phosphocholine + (9Z,12Z,15Z)-Octadecatrienoic acid (R07859, EC 3.1.1.4). Catalysed by phospholipase A1/A2: D0436_05775.
* Phosphatidylcholine => (9Z,12Z,15Z)-Octadecatrienoic acid. Phosphatidylcholine + H2O <=> 2-Acyl-sn-glycero-3-phosphocholine + (9Z,12Z,15Z)-Octadecatrienoic acid (R07860, EC 3.1.1.32). Catalysed by phospholipase A1/A2: D0436_05775.
